Photorespiration

Organism: Vigna radiata
Source: Plant Reactome R-VRA-1119312; GO: photorespiration (GO:0009853)

Inferred computationally, by protein orthology, from the curated rice pathway; names of forms and residue numbers follow that pathway's proteins.

Parent pathway: Metabolism and regulation

Steps (the source gives no order; links and order are inferred where one step's product is used by another):

1. glycolate+O2 -> glyoxylate+H2O2
Inputs: glycolate
Outputs: glyoxylate
Location: peroxisomal matrix
Catalyst: LOC106762192, (S)-2-hydroxy-acid oxidase activity (EC 1.1.3.15)
Leads to: step 4, step 2

2. serine+glyoxylate -> glycine+hydroxypyruvate
Inputs: L-Ser + glyoxylate
Outputs: hydroxypyruvate + Gly
Location: peroxisomal matrix
Catalyst: LOC106753041, L-serine:glyoxylate transaminase activity (EC 2.6.1.45)
Where:
  L-Ser = L-serine
  hydroxypyruvate = 3-hydroxypyruvic acid
  Gly = glycine
Leads to: step 3

3. hydroxypyruvate+NADH -> glycerate+NAD+
Inputs: hydroxypyruvate + NADH
Outputs: glycerate + NAD+
Location: peroxisomal matrix
Catalyst: LOC106772623, hydroxypyruvate reductase (NADH) activity (EC 1.1.1.29)
Where:
  glycerate = D-glyceric acid

4. glyoxylate+glutamate -> glycine+alpha-ketoglutarate
Inputs: L-Glu + glyoxylate
Outputs: Gly + 2OG
Location: peroxisomal matrix
Catalyst: LOC106777621, glycine:2-oxoglutarate transaminase activity (EC 2.6.1.4)
Where:
  L-Glu = L-glutamic acid
  2OG = 2-oxoglutarate(2-)

5. D-ribulose-1,5-bisphosphate+O2 -> 2-phosphoglycolate+3-phosphoglycerate
Inputs: D-ribulose-1,5-bisphosphate + O2
Outputs: 2-phosphoglycolate + 3PG
Location: chloroplast
Catalyst: RuBisCO, ribulose-bisphosphate carboxylase activity (EC 4.1.1.39)
Where:
  D-ribulose-1,5-bisphosphate = D-ribose 1,5-bisphosphate
  2-phosphoglycolate = 2-phosphoglycolic acid
  3PG = 3-phosphonato-D-glycerate(3-)
  RuBisCO = complex of Homologues of rbcS, Ghost homologue of rbcL
  Homologues of rbcS = any of LOC106773825, LOC106774174
Leads to: step 6

6. 2-phosphoglycolate+H2O -> glycolate+phosphate
Inputs: 2-phosphoglycolate + H2O
Outputs: glycolate + phosphate
Location: chloroplast
Catalyst: LOC106774434, phosphoglycolate phosphatase activity (EC 3.1.3.18)
Where:
  glycolate = glycolic acid

7. glycine+5,10-CH2-THF -> serine+THF
Inputs: Gly + 5,10-methylene-THF
Outputs: L-Ser + THF
Location: mitochondrial matrix
Where:
  5,10-methylene-THF = (6R)-5,10-methylenetetrahydrofolate(2-)
  THF = (6S)-5,6,7,8-tetrahydrofolate(2-)
Leads to: step 8

8. glycine+NAD+THF -> 5,10-ch2-THF+CO2+NH3+NADH
Inputs: Gly + NAD+ + THF
Outputs: 5,10-methylene-THF + CO2 + NADH + NH3
Location: mitochondrial matrix
Catalyst: GDC, glycine dehydrogenase (decarboxylating) activity (EC 1.4.4.2)
Where:
  GDC = complex of GDC-H, LOC106768284, Homologues of GDC-P, LOC106768881
  GDC-H = any of Homologues of GDC-H, LOC106776968
  Homologues of GDC-H = any of LOC106771085, LOC106767441
  Homologues of GDC-P = any of LOC106764689, LOC106760445
Leads to: step 7

9. glycerate+ATP -> 3-phosphoglycerate+ADP
Inputs: glycerate + ATP
Outputs: ADP + 3PG
Location: chloroplast

Members (14): LOC106753041, LOC106760445, LOC106762192, LOC106764689, LOC106767441, LOC106768284, LOC106768881, LOC106771085, LOC106772623, LOC106773825, LOC106774174, LOC106774434, LOC106776968, LOC106777621